Organism: Pseudovibrio exalbescens. Proteins placed by automatic annotation (unreviewed entries).

Member: 4-hydroxybenzoate polyprenyltransferase (EC 2.5.1.39). Genes: ubiA (A3843_17555, A0A1U7JCM9)
  all-trans-octaprenyl diphosphate + 4-hydroxybenzoate = 4-hydroxy-3-(all-trans-octaprenyl)benzoate + diphosphate [RHEA:27782]
Member: 2-methoxy-6-polyprenyl-1,4-benzoquinol methylase (EC 2.1.1.201); demethylmenaquinone methyltransferase (EC 2.1.1.163). Genes: ubiE (A3843_08885, A0A1U7JIL0)
  a 2-methoxy-6-(all-trans-polyprenyl)benzene-1,4-diol + S-adenosyl-L-methionine = a 5-methoxy-2-methyl-3-(all-trans-polyprenyl)benzene-1,4-diol + S-adenosyl-L-homocysteine + H(+) [RHEA:28286]
  a 2-demethylmenaquinol + S-adenosyl-L-methionine = a menaquinol + S-adenosyl-L-homocysteine + H(+) [RHEA:42640]
Member: 3-demethylubiquinol 3-O-methyltransferase (EC 2.1.1.64); 2-polyprenyl-6-hydroxyphenol methylase (EC 2.1.1.222). Genes: ubiG (A3843_05740, A0A1U7JJC4)
  a 3-demethylubiquinol + S-adenosyl-L-methionine = a ubiquinol + S-adenosyl-L-homocysteine + H(+) [RHEA:44380]
  a 3-(all-trans-polyprenyl)benzene-1,2-diol + S-adenosyl-L-methionine = a 2-methoxy-6-(all-trans-polyprenyl)phenol + S-adenosyl-L-homocysteine + H(+) [RHEA:31411]
Other members. Genes: A3843_12290 (A0A1U7JG26), ubiV (A3843_07785, A0A1U7JHX8), A3843_08880 (A0A1U7JIB5), ubiU (A3843_07780, A0A1U7JIW5), A3843_09665 (A0A1U7JJ00)

Pathway: ubiquinone biosynthesis (cofactor biosynthesis) in Pseudovibrio exalbescens.
